A KEGG organism pathway
Organism: Cygnus atratus (black swan) (Eukaryotes > Animals > Birds > Anseriformes)
The steps and any description are KEGG's general ones. This genome's genes are matched to them by orthology.

Reaction sequence 1
1) Acyl-CoA + Acetyl-CoA => 3-Oxoacyl-CoA. Acyl-CoA + Acetyl-CoA <=> CoA + 3-Oxoacyl-CoA (R00391, EC 2.3.1.16). Catalysed by acetyl-CoA acyltransferase 2: ACAA2 (118254586); acetyl-CoA acyltransferase: HADHB (118259053).
2) 3-Oxoacyl-CoA <=> (3S)-3-Hydroxyacyl-CoA. (3S)-3-Hydroxyacyl-CoA + NAD+ <=> 3-Oxoacyl-CoA + NADH + H+ (R01778, EC 1.1.1.211, 1.1.1.35). Catalysed by 3-hydroxyacyl-CoA dehydrogenase: HADH (118247305); enoyl-CoA hydratase / long-chain 3-hydroxyacyl-CoA dehydrogenase: HADHA (118259024).
3) (3S)-3-Hydroxyacyl-CoA <=> trans-2,3-Dehydroacyl-CoA. (3S)-3-Hydroxyacyl-CoA <=> trans-2,3-Dehydroacyl-CoA + H2O (R02685, EC 4.2.1.17). Catalysed by enoyl-CoA hydratase: ECHS1 (118244036); enoyl-CoA hydratase / long-chain 3-hydroxyacyl-CoA dehydrogenase: HADHA.
4) trans-2,3-Dehydroacyl-CoA => Acyl-CoA. Acyl-CoA + NADP+ <=> trans-2,3-Dehydroacyl-CoA + NADPH + H+ (R07162, EC 1.3.1.38). Catalysed by mitochondrial enoyl-[acyl-carrier protein] reductase / trans-2-enoyl-CoA reductase: MECR (118257281).
5) From the substrate of step 1: Butanoyl-CoA + Acetyl-CoA => 3-Oxohexanoyl-CoA. Acetyl-CoA + Butanoyl-CoA <=> CoA + 3-Oxohexanoyl-CoA (R01177, EC 2.3.1.16). Catalysed by acetyl-CoA acyltransferase 2: ACAA2; acetyl-CoA acyltransferase: HADHB.
6) 3-Oxohexanoyl-CoA <=> (S)-Hydroxyhexanoyl-CoA. (S)-Hydroxyhexanoyl-CoA + NAD+ <=> 3-Oxohexanoyl-CoA + NADH + H+ (R04748, EC 1.1.1.211, 1.1.1.35). Catalysed by 3-hydroxyacyl-CoA dehydrogenase: HADH; enoyl-CoA hydratase / long-chain 3-hydroxyacyl-CoA dehydrogenase: HADHA.
7) (S)-Hydroxyhexanoyl-CoA <=> trans-Hex-2-enoyl-CoA. (S)-Hydroxyhexanoyl-CoA <=> trans-Hex-2-enoyl-CoA + H2O (R04749, EC 4.2.1.17). Catalysed by enoyl-CoA hydratase: ECHS1; enoyl-CoA hydratase / long-chain 3-hydroxyacyl-CoA dehydrogenase: HADHA.
8) trans-Hex-2-enoyl-CoA => Hexanoyl-CoA. trans-Hex-2-enoyl-CoA + NADPH + H+ <=> Hexanoyl-CoA + NADP+ (R06985, EC 1.3.1.38). Catalysed by mitochondrial enoyl-[acyl-carrier protein] reductase / trans-2-enoyl-CoA reductase: MECR.
9) Hexanoyl-CoA + Acetyl-CoA => 3-Oxooctanoyl-CoA. Hexanoyl-CoA + Acetyl-CoA <=> CoA + 3-Oxooctanoyl-CoA (R04747, EC 2.3.1.16). Catalysed by acetyl-CoA acyltransferase 2: ACAA2; acetyl-CoA acyltransferase: HADHB.
10) 3-Oxooctanoyl-CoA <=> (S)-3-Hydroxyoctanoyl-CoA. (S)-3-Hydroxyoctanoyl-CoA + NAD+ <=> 3-Oxooctanoyl-CoA + NADH + H+ (R04745, EC 1.1.1.211, 1.1.1.35). Catalysed by 3-hydroxyacyl-CoA dehydrogenase: HADH; enoyl-CoA hydratase / long-chain 3-hydroxyacyl-CoA dehydrogenase: HADHA.
11) (S)-3-Hydroxyoctanoyl-CoA <=> trans-Oct-2-enoyl-CoA. (S)-3-Hydroxyoctanoyl-CoA <=> trans-Oct-2-enoyl-CoA + H2O (R04746, EC 4.2.1.17). Catalysed by enoyl-CoA hydratase: ECHS1; enoyl-CoA hydratase / long-chain 3-hydroxyacyl-CoA dehydrogenase: HADHA.
12) trans-Oct-2-enoyl-CoA => Octanoyl-CoA. Octanoyl-CoA + NADP+ <=> trans-Oct-2-enoyl-CoA + NADPH + H+ (R03776, EC 1.3.1.38). Catalysed by mitochondrial enoyl-[acyl-carrier protein] reductase / trans-2-enoyl-CoA reductase: MECR.
13) Octanoyl-CoA + Acetyl-CoA => 3-Oxodecanoyl-CoA. Octanoyl-CoA + Acetyl-CoA <=> CoA + 3-Oxodecanoyl-CoA (R03778, EC 2.3.1.16). Catalysed by acetyl-CoA acyltransferase 2: ACAA2; acetyl-CoA acyltransferase: HADHB.
14) 3-Oxodecanoyl-CoA <=> (S)-Hydroxydecanoyl-CoA. (S)-Hydroxydecanoyl-CoA + NAD+ <=> 3-Oxodecanoyl-CoA + NADH + H+ (R04743, EC 1.1.1.211, 1.1.1.35). Catalysed by 3-hydroxyacyl-CoA dehydrogenase: HADH; enoyl-CoA hydratase / long-chain 3-hydroxyacyl-CoA dehydrogenase: HADHA.
15) (S)-Hydroxydecanoyl-CoA <=> trans-Dec-2-enoyl-CoA. (S)-Hydroxydecanoyl-CoA <=> trans-Dec-2-enoyl-CoA + H2O (R04744, EC 4.2.1.17). Catalysed by enoyl-CoA hydratase: ECHS1; enoyl-CoA hydratase / long-chain 3-hydroxyacyl-CoA dehydrogenase: HADHA.
16) trans-Dec-2-enoyl-CoA => Decanoyl-CoA. Decanoyl-CoA + NADP+ <=> trans-Dec-2-enoyl-CoA + NADPH + H+ (R04753, EC 1.3.1.38). Catalysed by mitochondrial enoyl-[acyl-carrier protein] reductase / trans-2-enoyl-CoA reductase: MECR.
17) Decanoyl-CoA + Acetyl-CoA => 3-Oxododecanoyl-CoA. Decanoyl-CoA + Acetyl-CoA <=> CoA + 3-Oxododecanoyl-CoA (R04742, EC 2.3.1.16). Catalysed by acetyl-CoA acyltransferase 2: ACAA2; acetyl-CoA acyltransferase: HADHB.
18) 3-Oxododecanoyl-CoA <=> (S)-3-Hydroxydodecanoyl-CoA. (S)-3-Hydroxydodecanoyl-CoA + NAD+ <=> 3-Oxododecanoyl-CoA + NADH + H+ (R04741, EC 1.1.1.211, 1.1.1.35). Catalysed by 3-hydroxyacyl-CoA dehydrogenase: HADH; enoyl-CoA hydratase / long-chain 3-hydroxyacyl-CoA dehydrogenase: HADHA.
19) (S)-3-Hydroxydodecanoyl-CoA <=> 2-trans-Dodecenoyl-CoA. (S)-3-Hydroxydodecanoyl-CoA <=> 2-trans-Dodecenoyl-CoA + H2O (R04170, EC 4.2.1.17). Catalysed by enoyl-CoA hydratase: ECHS1; enoyl-CoA hydratase / long-chain 3-hydroxyacyl-CoA dehydrogenase: HADHA.
20) 2-trans-Dodecenoyl-CoA => Lauroyl-CoA. Lauroyl-CoA + NADP+ <=> 2-trans-Dodecenoyl-CoA + NADPH + H+ (R03856, EC 1.3.1.38). Catalysed by mitochondrial enoyl-[acyl-carrier protein] reductase / trans-2-enoyl-CoA reductase: MECR.
21) Lauroyl-CoA + Acetyl-CoA => 3-Oxotetradecanoyl-CoA. Lauroyl-CoA + Acetyl-CoA <=> CoA + 3-Oxotetradecanoyl-CoA (R03858, EC 2.3.1.16). Catalysed by acetyl-CoA acyltransferase 2: ACAA2; acetyl-CoA acyltransferase: HADHB.
22) 3-Oxotetradecanoyl-CoA <=> (S)-3-Hydroxytetradecanoyl-CoA. (S)-3-Hydroxytetradecanoyl-CoA + NAD+ <=> 3-Oxotetradecanoyl-CoA + NADH (R04739, EC 1.1.1.211, 1.1.1.35). Catalysed by 3-hydroxyacyl-CoA dehydrogenase: HADH; enoyl-CoA hydratase / long-chain 3-hydroxyacyl-CoA dehydrogenase: HADHA.
23) (S)-3-Hydroxytetradecanoyl-CoA <=> trans-Tetradec-2-enoyl-CoA. (S)-3-Hydroxytetradecanoyl-CoA <=> trans-Tetradec-2-enoyl-CoA + H2O (R04740, EC 4.2.1.17). Catalysed by enoyl-CoA hydratase: ECHS1; enoyl-CoA hydratase / long-chain 3-hydroxyacyl-CoA dehydrogenase: HADHA.
24) trans-Tetradec-2-enoyl-CoA => Tetradecanoyl-CoA. Tetradecanoyl-CoA + NADP+ <=> trans-Tetradec-2-enoyl-CoA + NADPH + H+ (R03989, EC 1.3.1.38). Catalysed by mitochondrial enoyl-[acyl-carrier protein] reductase / trans-2-enoyl-CoA reductase: MECR.
25) Tetradecanoyl-CoA + Acetyl-CoA => 3-Oxopalmitoyl-CoA. Tetradecanoyl-CoA + Acetyl-CoA <=> CoA + 3-Oxopalmitoyl-CoA (R03991, EC 2.3.1.16). Catalysed by acetyl-CoA acyltransferase 2: ACAA2; acetyl-CoA acyltransferase: HADHB.
26) 3-Oxopalmitoyl-CoA <=> (S)-3-Hydroxyhexadecanoyl-CoA. (S)-3-Hydroxyhexadecanoyl-CoA + NAD+ <=> 3-Oxopalmitoyl-CoA + NADH + H+ (R04737, EC 1.1.1.211, 1.1.1.35). Catalysed by 3-hydroxyacyl-CoA dehydrogenase: HADH; enoyl-CoA hydratase / long-chain 3-hydroxyacyl-CoA dehydrogenase: HADHA.
27) (S)-3-Hydroxyhexadecanoyl-CoA <=> trans-Hexadec-2-enoyl-CoA. (S)-3-Hydroxyhexadecanoyl-CoA <=> trans-Hexadec-2-enoyl-CoA + H2O (R04738, EC 4.2.1.17). Catalysed by enoyl-CoA hydratase: ECHS1; enoyl-CoA hydratase / long-chain 3-hydroxyacyl-CoA dehydrogenase: HADHA.
28) trans-Hexadec-2-enoyl-CoA => Palmitoyl-CoA. Palmitoyl-CoA + NADP+ <=> trans-Hexadec-2-enoyl-CoA + NADPH + H+ (R01278, EC 1.3.1.38). Catalysed by mitochondrial enoyl-[acyl-carrier protein] reductase / trans-2-enoyl-CoA reductase: MECR.

Further reactions
  Palmitoyl-CoA => Hexadecanoic acid. Palmitoyl-CoA + H2O <=> CoA + Hexadecanoic acid (R01274, EC 3.1.2.2, 3.1.2.22). Catalysed by acyl-coenzyme A thioesterase 1/2/4: 118244259, 118244561, 118244562, 118244828; palmitoyl-protein thioesterase: PPT1 (118255633); acyl-coenzyme A thioesterase 7: ACOT7 (118253279).
  Malonyl-CoA + Very-long-chain acyl-CoA => Very-long-chain 3-oxoacyl-CoA. Very-long-chain acyl-CoA + Malonyl-CoA <=> Very-long-chain 3-oxoacyl-CoA + CO2 + CoA (R10825, EC 2.3.1.199). Catalysed by elongation of very long chain fatty acids protein 6: ELOVL3 (118244045), ELOVL6 (118254644); elongation of very long chain fatty acids protein 2: ELOVL2 (118254766); elongation of very long chain fatty acids protein 5: ELOVL5 (118246224); elongation of very long chain fatty acids protein 1: ELOVL1 (118243712); elongation of very long chain fatty acids protein 4: 118247729, ELOVL4 (118254364); elongation of very long chain fatty acids protein 7: ELOVL7 (118251507).
  Very-long-chain 3-oxoacyl-CoA => Very-long-chain (3R)-3-hydroxyacyl-CoA. Very-long-chain (3R)-3-hydroxyacyl-CoA + NADP+ <=> Very-long-chain 3-oxoacyl-CoA + NADPH + H+ (R10826, EC 1.1.1.330). Catalysed by 17beta-estradiol 17-dehydrogenase / very-long-chain 3-oxoacyl-CoA reductase: HSD17B12 (118250775).
  Very-long-chain (3R)-3-hydroxyacyl-CoA => Very-long-chain trans-2,3-dehydroacyl-CoA. Very-long-chain (3R)-3-hydroxyacyl-CoA <=> Very-long-chain trans-2,3-dehydroacyl-CoA + H2O (R10827, EC 4.2.1.134). Catalysed by very-long-chain (3R)-3-hydroxyacyl-CoA dehydratase: HACD1 (118247479), HACD3 (118251918), HACD4 (118253813), HACD2 (118259834).
  Very-long-chain trans-2,3-dehydroacyl-CoA => Long-chain acyl-CoA. Very-long-chain acyl-CoA + NADP+ <=> Very-long-chain trans-2,3-dehydroacyl-CoA + NADPH + H+ (R10828, EC 1.3.1.93). Catalysed by very-long-chain enoyl-CoA reductase: TECR (118243403).
  Long-chain acyl-CoA => Long-chain fatty acid. Long-chain acyl-CoA + H2O <=> Long-chain fatty acid + CoA (R09450, EC 3.1.2.2). Catalysed by acyl-coenzyme A thioesterase 1/2/4: 118244259, 118244561, 118244562, 118244828; acyl-coenzyme A thioesterase THEM4: THEM4 (118260476); acyl-coenzyme A thioesterase 7: ACOT7; acyl-coenzyme A thioesterase MBLAC2: MBLAC2 (118256329).

Name of this pathway: Fatty acid elongation - Cygnus atratus (black swan)
KEGG pathway cata00062
Class: Metabolism > Lipid metabolism

Modules complete in this genome
  Fatty acid elongation in endoplasmic reticulum (M00415)
  Fatty acid elongation in mitochondria (M00085)
